MapMan bin: Protein homeostasis > ubiquitin-proteasome system > ubiquitin-fold protein deconjugation > ubiquitin deconjugation > OTU deubiquitinase activities > deubiquitinase (OTU2)
Species: Ananas comosus
Database: MapMan bin assignment (PLAZA 5.0)
Identifier: 19.2.3.1.2.2
Parent bin: Protein homeostasis > ubiquitin-proteasome system > ubiquitin-fold protein deconjugation > ubiquitin deconjugation > OTU deubiquitinase activities

Genes assigned to this bin (1):
- LOC109720247 (ubiquitin thioesterase OTU1)
